# Vesicle trafficking > post-Golgi trafficking > coat protein recruiting > ARF-GTPase activation

Organism: Panicum hallii
Source: MapMan bin assignment (PLAZA 5.0)

Vesicle trafficking > post-Golgi trafficking > coat protein recruiting > ARF-GTPase activation > class I ARF-GAP protein (3):
Pahal.1G316400, Pahal.2G327600, Pahal.6G282700

Vesicle trafficking > post-Golgi trafficking > coat protein recruiting > ARF-GTPase activation > class II ARF-GAP protein (4):
- Pahal.2G411200
- Pahal.9G512200
- Pahal.9G373700
- Pahal.9G006500

Vesicle trafficking > post-Golgi trafficking > coat protein recruiting > ARF-GTPase activation > class III ARF-GAP protein (5):
- Pahal.1G376000
- Pahal.5G018700
- Pahal.3G300400
- Pahal.1G075000
- Pahal.4G086500

Vesicle trafficking > post-Golgi trafficking > coat protein recruiting > ARF-GTPase activation > class IV ARF-GAP protein (2):
- Pahal.9G483100
- Pahal.5G115800

Identifier: 22.3.2.3
Parent bin: Vesicle trafficking > post-Golgi trafficking > coat protein recruiting
Child terms with annotated genes: Vesicle trafficking > post-Golgi trafficking > coat protein recruiting > ARF-GTPase activation > class I ARF-GAP protein (3); Vesicle trafficking > post-Golgi trafficking > coat protein recruiting > ARF-GTPase activation > class II ARF-GAP protein (4); Vesicle trafficking > post-Golgi trafficking > coat protein recruiting > ARF-GTPase activation > class III ARF-GAP protein (5); Vesicle trafficking > post-Golgi trafficking > coat protein recruiting > ARF-GTPase activation > class IV ARF-GAP protein (2)
